Purine biosynthesis in Bacillus subtilis sub subtilis 168

Genome GCF_000009045.1 (Bacilli); 18 of 20 orthologous groups present.

- PurF, Glutamine phosphoribosylpyrophosphate amidotransferase (COG0034; EC 2.4.2.14): BSU_06490 (NP_388531.2, 476 aa)
- PurD, Phosphoribosylamine-glycine ligase (COG0151; EC 6.3.4.13): BSU_06530 (NP_388535.1, 422 aa)
- PurN, Folate-dependent phosphoribosylglycinamide formyltransferase (COG0299; EC 2.1.2.2): BSU_06510 (NP_388533.2, 195 aa)
- PurT, Formate-dependent phosphoribosylglycinamide formyltransferase (COG0027; EC 2.1.2.-): BSU_02230 (NP_388105.1, 384 aa)
- PurU, Formyltetrahydrofolate hydrolase (COG0788; EC 3.5.1.10): BSU_13110 (NP_389194.2, 300 aa)
- PurL1, Phosphoribosylformylglycinamidine (FGAM) synthase, synthetase domain (COG0046; EC 6.3.5.3): BSU_06480 (NP_388530.2, 742 aa)
- PurL2, Phosphoribosylformylglycinamidine (FGAM) synthase, glutamine amidotransferase domain (COG0047; EC 6.3.5.3): BSU_06470 (NP_388529.1, 227 aa)
- PurS, Phosphoribosylformylglycinamidine (FGAM) synthase, PurS subunit (COG1828; EC 6.3.5.3): BSU_06460 (NP_388528.1, 84 aa)
- PurM, Phosphoribosylaminoimidazole (AIR) synthetase (COG0150; EC 6.3.3.1): BSU_06500 (NP_388532.2, 346 aa)
- PurK, Phosphoribosylaminoimidazole carboxylase (NCAIR synthetase) (COG0026; EC 6.3.4.18): BSU_06430 (NP_388525.2, 380 aa)
- PurE, Phosphoribosylcarboxyaminoimidazole (NCAIR) mutase (COG0041; EC 5.4.99.18): BSU_06420 (NP_388524.1, 162 aa)
- PurC, Phosphoribosylaminoimidazole-succinocarboxamide (SAICAR) synthase (COG0152; EC 6.3.2.6): BSU_06450 (NP_388527.1, 241 aa)
- PurB, Adenylosuccinate lyase (COG0015; EC 4.3.2.2): BSU_06440 (NP_388526.1, 431 aa)
- PurH, Phosphoribosylaminoimidazolecarboxamide formyltransferase (AICAR transformylase) (COG0138; EC 2.1.2.3): BSU_06520 (NP_388534.2, 512 aa)
- PurA, Adenylosuccinate synthase (COG0104; EC 6.3.4.4): BSU_40420 (NP_391922.1, 430 aa)
- GuaB, IMP dehydrogenase/GMP reductase (COG0516; EC 1.1.1.205): BSU_00090 (NP_387890.1, 488 aa), BSU_32130 (NP_391093.2, 326 aa)
- GuaA1, GMP synthase, glutamine amidotransferase domain (COG0518; EC 6.3.5.2): BSU_06360 (NP_388517.2, 513 aa)
- GuaA2, GMP synthase, PP-ATPase domain/subunit (COG0519; EC 6.3.5.2): BSU_06360 (NP_388517.2, 513 aa)
Not found in this genome: PurP (COG1759), PurO (COG3363)
